MapMan bin: Protein biosynthesis > translation elongation > eEF2 mRNA-translocation factor activity > regulatory eEF2 diphthamide-modification > diphthamide synthetase (DPH6)
Species: Trifolium pratense
Database: MapMan bin assignment (PLAZA 5.0)
Identifier: 17.5.2.2.6
Parent bin: Protein biosynthesis > translation elongation > eEF2 mRNA-translocation factor activity > regulatory eEF2 diphthamide-modification

Genes assigned to this bin (1):
- TPR.G4698
